Organism: Coemansia reversa NRRL 1564. Proteins placed by automatic annotation (unreviewed entries).

Sub-pathway: (S)-lactate from pyruvate
Step 1 of 1: L-lactate dehydrogenase (EC 1.1.1.27). Genes: COEREDRAFT_82567 (A0A2G5B6R7)
  (S)-lactate + NAD(+) = pyruvate + NADH + H(+) [RHEA:23444]

Pathway: pyruvate fermentation to lactate (fermentation) in Coemansia reversa NRRL 1564.
